One subsystem of Roseitalea-porphyridii (paromita98/RECONSTRUCTION-OF-GENOME-SCALE-METABOLIC-MODEL), a genome-scale metabolic model of Roseitalea porphyridii: 4 reactions and 1 gene.

1. D-glucose-6-phosphate:NADP+ 1-oxidoreductase, EC 1.1.1.49
   NADP + D-glucose-6-phosphate <=> H+ + NADPH + 6-phospho-D-glucono-1-5-lactone  (cytosol)
   Genes: NZ_CP036532_1_575797_574370

2. 6-Phospho-D-glucono-1,5-lactone lactonohydrolase, EC 3.1.1.31
   H2O + 6-phospho-D-glucono-1-5-lactone => H+ + 6-Phospho-D-gluconate  (cytosol)

3. beta-D-Glucose-6-phosphate:NADP+ 1-oxoreductase, EC 1.1.1.49
   NADP + beta-D-Glucose 6-phosphate <=> H+ + NADPH + 6-phospho-D-glucono-1-5-lactone  (cytosol)
   Genes: NZ_CP036532_1_575797_574370

4. D-glucose-6-phosphate:NADP+ 1-oxidoreductase, EC 1.1.1.49
   NADP + 6-O-phosphonato-alpha-D-glucopyranose <=> H+ + NADPH + 6-phospho-D-glucono-1-5-lactone  (cytosol)
   Genes: NZ_CP036532_1_575797_574370

Subsystem: pentose phosphate pathway (oxidative branch) I